Citric Acid Cycle in Spirochaeta africana DSM 8902
Subsystem of EMBL GEMs Spirochaeta africana DSM 8902, a genome-scale metabolic model of Spirochaeta africana DSM 8902. It holds 8 reactions and 8 genes.
The model file names no subsystems; reactions are grouped by the subsystem or pathway that their identifiers have in BiGG, VMH, KEGG or MetaCyc, so a group may be only a fragment of its pathway.

reaction | equation | compartment | EC | gene rule | PMID
FUM: Fumarase | Fumarate + H2O <=> L-Malate | cytosol | 4.2.1.2 | WP_014455852.1 | -
MDH: Malate dehydrogenase | L-Malate + Nicotinamide adenine dinucleotide <=> H+ + Nicotinamide adenine dinucleotide - reduced + Oxaloacetate | cytosol | 1.1.1.37 | WP_014456307.1 or WP_014456862.1 | -
CS: Citrate synthase | Acetyl-CoA + H2O + Oxaloacetate => Citrate + Coenzyme A + H+ | cytosol | 2.3.3.3 | WP_014456710.1 | -
ACONT: Aconitase | Citrate <=> Isocitrate | cytosol | 4.2.1.3 | WP_014455778.1 | -
ACONTb: Aconitase (half-reaction B, Isocitrate hydro-lyase) | Cis-Aconitate + H2O <=> Isocitrate | cytosol | 4.2.1.3 | WP_014455778.1 | -
ICDHyr: Isocitrate dehydrogenase (NADP) | Isocitrate + Nicotinamide adenine dinucleotide phosphate <=> 2-Oxoglutarate + CO2 + Nicotinamide adenine dinucleotide phosphate - reduced | cytosol | 1.1.1.42 | WP_014455293.1 | -
ACONTa: Aconitase (half-reaction A, Citrate hydro-lyase) | Citrate <=> Cis-Aconitate + H2O | cytosol | 4.2.1.3 | WP_014455778.1 | -
SUCOAS: Succinyl-CoA synthetase (ADP-forming) | ATP + Coenzyme A + Succinate <=> ADP + Phosphate + Succinyl-CoA | cytosol | 6.2.1.5 | WP_014454237.1 and WP_014454238.1 | -